Organism: Desertihabitans brevis. Proteins placed by automatic annotation (unreviewed entries).

Member: phosphatidylglycerol--prolipoprotein diacylglyceryl transferase (EC 2.5.1.145). Genes: lgt (DT076_01180, A0A367Z1G7)
  L-cysteinyl-[prolipoprotein] + a 1,2-diacyl-sn-glycero-3-phospho-(1'-sn-glycerol) = an S-1,2-diacyl-sn-glyceryl-L-cysteinyl-[prolipoprotein] + sn-glycerol 1-phosphate + H(+) [RHEA:56712]

Pathway: lipoprotein biosynthesis (diacylglyceryl transfer) (protein modification) in Desertihabitans brevis.
